EMBL GEMs Nocardia brevicatena NBRC 12119: Lysine metabolism
Organism: Nocardia brevicatena NBRC 12119
6 reactions and 5 genes.
The model file names no subsystems; reactions are grouped by the subsystem or pathway that their identifiers have in BiGG, VMH, KEGG or MetaCyc, so a group may be only a fragment of its pathway.

reaction | equation | compartment | EC | gene rule | PMID
Lysine oxygenase | L-Lysine + O2 → CO2 + H+ + H2O + 5-Aminopentanamide | cytosol | 1.13.12.2 | - | -
APENTAMAH | H2O + 5-Aminopentanamide → 5-Aminopentanoate + Ammonia | cytosol | 3.5.1.30 | WP_051162892.1 | -
5-aminopentanoate:2-oxoglutarate aminotransferase | 2-Oxoglutarate + 5-Aminopentanoate ⇌ L-Glutamate + 5-Oxopentanoate | cytosol | 2.6.1.48 | WP_040836599.1 | -
Glutarate-semialdehyde:NAD+ oxidoreductase | H2O + NAD+ + 5-Oxopentanoate → 2 H+ + NADH + Glutarate | cytosol | 1.2.1.20 | WP_011206895.1 or WP_040841690.1 | -
Glutaryl-CoA synthetase | ATP + CoA + Glutarate → ADP + Phosphate + Glutaryl-CoA | cytosol | 6.2.1.6 | - | -
Glutaryl-CoA dehydrogenase (citosol) | FAD + H+ + Glutaryl-CoA → Crotonoyl-CoA + CO2 + FADH2 | cytosol | 1.3.99.7 | WP_040837489.1 | -

Genes: WP_051162892.1, WP_040836599.1, WP_040837489.1, WP_011206895.1, WP_040841690.1